Organism: Vulcaniibacterium tengchongense. Proteins placed by automatic annotation (unreviewed entries).

Sub-pathway: pyridoxal 5'-phosphate from pyridoxine 5'-phosphate
Step 1 of 1: pyridoxal 5'-phosphate synthase (EC 1.4.3.5). Genes: pdxH (EDC50_0158, A0A3N4VP40)
  pyridoxine 5'-phosphate + O2 = pyridoxal 5'-phosphate + H2O2 [RHEA:15149]
  pyridoxamine 5'-phosphate + O2 + H2O = pyridoxal 5'-phosphate + H2O2 + NH4(+) [RHEA:15817]

Pathway: pyridoxal 5'-phosphate salvage (cofactor metabolism) in Vulcaniibacterium tengchongense.
